Pyruvate metabolism in Olsenella profusa F019501
Subsystem of AGORA2 Olsenella profusa F019501, a genome-scale metabolic model of Olsenella profusa F019501, version 2.01. It holds 21 reactions and 28 genes.
Reactions are grouped by the subsystem they have in other AGORA2 strains.

1. alcohol dehydrogenase (glycerol) (ALCD19), EC 1.1.1.1
   D-Glyceraldehyde + H+ + NADH <=> Glycerol + NAD+  (cytoplasm)
   Genes: g.207382.CDS.1649 or g.207382.CDS.1917 or g.207382.CDS.788 or g.207382.CDS.1847 or g.207382.CDS.735

2. alcohol dehydrogenase (butanol) (ALCD4), EC 1.1.1.-
   butanol + NAD+ <=> Butanal + H+ + NADH  (cytoplasm)
   Genes: unknown gene and g.207382.CDS.947

3. Lactaldehyde Dehydrogenase (LCADi), EC 1.2.1.22
   H2O + (S)-lactaldehyde + NAD+ => 2 H+ + L-lactate + NADH  (cytoplasm)
   Genes: g.207382.CDS.876

4. S lactate acetaldehyde lyase formate forming (LACL)
   L-lactate => Acetaldehyde + Formate  (cytoplasm)
   Genes: g.207382.CDS.1272 or g.207382.CDS.2394

5. acetaldehyde dehydrogenase (acetylating) (ACALD), EC 1.2.1.10
   Acetaldehyde + CoA + NAD+ <=> Acetyl-CoA + H+ + NADH  (cytoplasm)
   Genes: g.207382.CDS.1917 or g.207382.CDS.788

6. Acetyl-CoA:carbon-dioxide ligase (ADP-forming) (ACCOACL), EC 6.4.1.2
   Acetyl-CoA + Carboxybiotin-carboxyl-carrier protein => Holocarboxylase (biotin covalent bound to Lys residue of apoC) + Malonyl-CoA  (cytoplasm)
   Genes: g.207382.CDS.1121 and unknown gene

7. Pyruvate-flavodoxin oxidoreductase (EC 1.2.7.-) (POR4), EC 1.2.7.1
   Acetyl-CoA + CO2 + Reduced ferredoxin <=> CoA + Oxidized ferredoxin + H+ + Pyruvate  (cytoplasm)
   Genes: g.207382.CDS.1305

8. D-Lactate Dehydrogenase (LDH_D), EC 1.1.1.28
   D-lactate + NAD+ <=> H+ + NADH + Pyruvate  (cytoplasm)
   Genes: g.207382.CDS.1123 or g.207382.CDS.1123

9. pyruvate formate lyase (PFL), EC 2.3.1.54
   CoA + Pyruvate => Acetyl-CoA + Formate  (cytoplasm)
   Genes: g.207382.CDS.1447 or g.207382.CDS.1706 or g.207382.CDS.1241 or g.207382.CDS.1614 or g.207382.CDS.1053 or g.207382.CDS.1087

10. phosphotransacetylase (PTAr), EC 2.3.1.8
   Acetyl-CoA + phosphate <=> Acetyl phosphate + CoA  (cytoplasm)
   Genes: g.207382.CDS.1998

11. acetate kinase (ACKr), EC 2.7.2.1
   Acetate + ATP <=> Acetyl phosphate + ADP  (cytoplasm)
   Genes: g.207382.CDS.1623

12. acylphosphatase (2) (ACYP_2), EC 3.6.1.7
   Acetyl phosphate + H2O => Acetate + H+ + phosphate  (cytoplasm)
   Genes: g.207382.CDS.367

13. Pyrophosphate:acetate phosphotransferase (PPIACPT)
   Acetate + Diphosphate => Acetyl phosphate + phosphate  (cytoplasm)
   Genes: g.207382.CDS.435 or g.207382.CDS.24

14. L-Lactate dehydrogenase, irreversible (L_LACD)
   2 Ferricytochrome c + L-lactate => 2 Ferrocytochrome C + 2 H+ + Pyruvate  (cytoplasm)
   Genes: g.207382.CDS.182 or g.207382.CDS.2176

15. L-Lactate dehydrogenase (ubiquinone) (L_LACD2), EC 1.1.2.3
   L-lactate + Ubiquinone-8 => Pyruvate + Ubiquinol-8  (cytoplasm)
   Genes: g.207382.CDS.182 or g.207382.CDS.2176

16. L-Lactate dehydrogenase (menaquinone) (L_LACD3), EC 1.1.2.3
   L-lactate + Menaquinone 8 => Menaquinol 8 + Pyruvate  (cytoplasm)
   Genes: g.207382.CDS.182 or g.207382.CDS.2176

17. phosphoenolpyruvate carboxylase, reversible (PPCr), EC 4.1.1.31
   H+ + Oxaloacetate + phosphate <=> CO2 + H2O + Phosphoenolpyruvate  (cytoplasm)
   Genes: g.207382.CDS.1999

18. D-Lactate dehydrogenase irreversible (D_LACD), EC 1.1.2.4, 1.1.2.5
   2 Ferricytochrome c + D-lactate => 2 Ferrocytochrome C + 2 H+ + Pyruvate  (cytoplasm)
   Genes: g.207382.CDS.1123

19. Hydroxyacylglutathione Hydrolase (GLYOX), EC 3.1.2.6
   H2O + (R)-S-lactoylglutathionate(1-) => Reduced glutathione + H+ + D-lactate  (cytoplasm)
   Genes: g.207382.CDS.1613

20. Lactoylglutathione Lyase (LGTHL), EC 4.4.1.5
   Reduced glutathione + methylglyoxal => (R)-S-lactoylglutathionate(1-)  (cytoplasm)
   Genes: g.207382.CDS.158

21. D-lactate dehydrogenase (LDH_D2), EC 1.1.2.4
   D-lactate + Ubiquinone-8 => Pyruvate + Ubiquinol-8  (cytoplasm)
   Genes: g.207382.CDS.1123